Cell wall organisation > pectin > rhamnogalacturonan I > modification and degradation > beta-galactosidase (BGAL)
Lolium perenne, MapMan bin assignment (PLAZA 5.0)

Identifier: 21.3.2.2.3
Parent bin: Cell wall organisation > pectin > rhamnogalacturonan I > modification and degradation

Genes assigned to this bin (11):
V3.Lp_chr1_0G15598, V3.Lp_chr1_0G16486, V3.Lp_chr1_0G684, V3.Lp_chr3_0G12718, V3.Lp_chr3_0G21064, V3.Lp_chr4_0G23046, V3.Lp_chr4_0G25716, V3.Lp_chr5_0G5634, V3.Lp_chr6_0G12158, V3.Lp_chr6_0G6954, V3.Lp_chr7_0.1G9260
